Organism: Streptacidiphilus jiangxiensis. Proteins placed by automatic annotation (unreviewed entries).

Sub-pathway: L-ectoine from L-aspartate 4-semialdehyde
Step 1 of 3: diaminobutyrate--2-oxoglutarate transaminase (EC 2.6.1.76). Genes: SAMN05414137_104244 (A0A1H7KXT4)
  L-2,4-diaminobutanoate + 2-oxoglutarate = L-aspartate 4-semialdehyde + L-glutamate [RHEA:11160]
Step 3 of 3: ectoine synthase (EC 4.2.1.108). Genes: SAMN05414137_118117 (A0A1H7VMN0)
  (2S)-4-acetamido-2-aminobutanoate = L-ectoine + H2O [RHEA:17281]

Pathway: ectoine biosynthesis (amine and polyamine biosynthesis) in Streptacidiphilus jiangxiensis.
